One subsystem of EMBL GEMs Sulfurihydrogenibium subterraneum DSM 15120, a genome-scale metabolic model of Sulfurihydrogenibium subterraneum DSM 15120: 9 reactions and 9 genes.
The model file names no subsystems; reactions are grouped by the subsystem or pathway that their identifiers have in BiGG, VMH, KEGG or MetaCyc, so a group may be only a fragment of its pathway.

reaction | equation | compartment | EC | gene rule | PMID
Alanyl aminopeptidase (cys-gly) | Cys-Gly + H2O → L-Cysteine + Glycine | cytosol | 3.4.13.18 | WP_028950492.1 or WP_028950525.1 | -
Sulfate adenyltransferase | ATP + GTP + H2O + Sulfate → Adenosine 5'-phosphosulfate + GDP + Phosphate + Diphosphate | cytosol | 2.7.7.4 | WP_051524410.1 | -
Adenylyl-sulfate kinase | Adenosine 5'-phosphosulfate + ATP → ADP + H+ + 3'-Phosphoadenylyl sulfate | cytosol | 2.7.1.25 | WP_028950491.1 | -
Phosphoadenylyl-sulfate reductase (thioredoxin) | 3'-Phosphoadenylyl sulfate + Reduced thioredoxin → 2 H+ + Adenosine 3',5'-bisphosphate + Sulfite + Oxidized thioredoxin | cytosol | 1.8.4.8 | WP_028949813.1 | -
3',5'-bisphosphate nucleotidase | H2O + Adenosine 3',5'-bisphosphate → AMP + Phosphate | cytosol | 3.1.3.7 | WP_028951273.1 | -
Serine O-acetyltransferase | Acetyl-CoA + L-Serine ⇌ O-Acetyl-L-serine + CoA | cytosol | 2.3.1.30 | WP_028951231.1 | -
Cysteine synthase | O-Acetyl-L-serine + Hydrogen sulfide → Acetate + L-Cysteine + H+ | cytosol | 2.5.1.65 | WP_028951086.1 | -
O-acetyl-L-serine sulfhydrylase | O-Acetyl-L-serine + Thiosulfate → Acetate + S-Sulfo-L-cysteine | cytosol | 2.5.1.47 | WP_028950662.1 or WP_028951086.1 | -
S-sulfo-L-cysteine sulfite lyase | 2 Reduced glutathione + S-Sulfo-L-cysteine → L-Cysteine + Oxidized glutathione + H+ + Sulfite | cytosol | - | - | -

Genes: WP_028950491.1, WP_028950492.1, WP_028950525.1, WP_028951273.1, WP_028951086.1, WP_028949813.1, WP_051524410.1, WP_028951231.1, WP_028950662.1

Subsystem: Cysteine Metabolism